A KEGG organism pathway
Organism: Amycolatopsis roodepoortensis (Prokaryotes > Bacteria > Actinomycetota > Amycolatopsis)
Genes are placed on KEGG's reference pathway by orthology. The organism may not use every step.

Reactions:
UDP-N-acetyl-alpha-D-glucosamine => UDP-N-acetyl-3-(1-carboxyvinyl)-D-glucosamine. Phosphoenolpyruvate + UDP-N-acetyl-alpha-D-glucosamine <=> UDP-N-acetyl-3-(1-carboxyvinyl)-D-glucosamine + Orthophosphate (R00660, EC 2.5.1.7). Catalysed by UDP-N-acetylglucosamine 1-carboxyvinyltransferase: murA (NQK81_33065).
UDP-N-acetyl-3-(1-carboxyvinyl)-D-glucosamine => UDP-N-acetylmuramate. UDP-N-acetylmuramate + NAD+ <=> UDP-N-acetyl-3-(1-carboxyvinyl)-D-glucosamine + NADH + H+ (R03191, EC 1.3.1.98). Catalysed by UDP-N-acetylmuramate dehydrogenase: NQK81_20535.
UDP-N-acetylmuramate => UDP-N-acetylmuramoyl-L-alanine. ATP + UDP-N-acetylmuramate + L-Alanine <=> ADP + Orthophosphate + UDP-N-acetylmuramoyl-L-alanine (R03193, EC 6.3.2.8). Catalysed by UDP-N-acetylmuramate--alanine ligase: murC (NQK81_10845).
UDP-N-acetylmuramoyl-L-alanine => UDP-N-acetylmuramoyl-L-alanyl-D-glutamate. ATP + UDP-N-acetylmuramoyl-L-alanine + D-Glutamate <=> ADP + Orthophosphate + UDP-N-acetylmuramoyl-L-alanyl-D-glutamate (R02783, EC 6.3.2.9). Catalysed by UDP-N-acetylmuramoylalanine--D-glutamate ligase: murD (NQK81_10860).
UDP-N-acetylmuramoyl-L-alanyl-gamma-D-glutamyl-L-lysine + D-Alanyl-D-alanine => UDPMurNAc(oyl-L-Ala-D-gamma-Glu-L-Lys-D-Ala-D-Ala). ATP + UDP-N-acetylmuramoyl-L-alanyl-gamma-D-glutamyl-L-lysine + D-Alanyl-D-alanine <=> ADP + Orthophosphate + UDPMurNAc(oyl-L-Ala-D-gamma-Glu-L-Lys-D-Ala-D-Ala) (R04573, EC 6.3.2.10). Catalysed by UDP-N-acetylmuramoyl-tripeptide--D-alanyl-D-alanine ligase: NQK81_10870.
UDPMurNAc(oyl-L-Ala-D-gamma-Glu-L-Lys-D-Ala-D-Ala) + di-trans,poly-cis-Undecaprenyl phosphate => MurAc(oyl-L-Ala-D-gamma-Glu-L-Lys-D-Ala-D-Ala)-diphospho-undecaprenol. UDPMurNAc(oyl-L-Ala-D-gamma-Glu-L-Lys-D-Ala-D-Ala) + di-trans,poly-cis-Undecaprenyl phosphate <=> UMP + MurAc(oyl-L-Ala-D-gamma-Glu-L-Lys-D-Ala-D-Ala)-diphospho-undecaprenol (R05629, EC 2.7.8.13). Catalysed by phospho-N-acetylmuramoyl-pentapeptide-transferase: mraY (NQK81_10865).
MurAc(oyl-L-Ala-D-gamma-Glu-L-Lys-D-Ala-D-Ala)-diphospho-undecaprenol => Undecaprenyl-diphospho-N-acetylmuramoyl-(N-acetylglucosamine)-L-alanyl-gamma-D-glutamyl-L-lysyl-D-alanyl-D-alanine. MurAc(oyl-L-Ala-D-gamma-Glu-L-Lys-D-Ala-D-Ala)-diphospho-undecaprenol + UDP-N-acetyl-alpha-D-glucosamine <=> Undecaprenyl-diphospho-N-acetylmuramoyl-(N-acetylglucosamine)-L-alanyl-gamma-D-glutamyl-L-lysyl-D-alanyl-D-alanine + UDP (R05662, EC 2.4.1.227). Catalysed by UDP-N-acetylglucosamine--N-acetylmuramyl-(pentapeptide) pyrophosphoryl-undecaprenol N-acetylglucosamine transferase: NQK81_02280, murG (NQK81_10850).
UDP-N-acetylmuramoyl-L-alanyl-D-glutamate => UDP-N-acetylmuramoyl-L-alanyl-gamma-D-glutamyl-meso-2,6-diaminopimelate. ATP + UDP-N-acetylmuramoyl-L-alanyl-D-glutamate + meso-2,6-Diaminoheptanedioate <=> ADP + Orthophosphate + UDP-N-acetylmuramoyl-L-alanyl-gamma-D-glutamyl-meso-2,6-diaminopimelate (R02788, EC 6.3.2.13). Catalysed by UDP-N-acetylmuramoyl-L-alanyl-D-glutamate--2,6-diaminopimelate ligase: NQK81_10875.
UDP-N-acetylmuramoyl-L-alanyl-gamma-D-glutamyl-meso-2,6-diaminopimelate + D-Alanyl-D-alanine => UDP-N-acetylmuramoyl-L-alanyl-D-glutamyl-6-carboxy-L-lysyl-D-alanyl-D-alanine. ATP + UDP-N-acetylmuramoyl-L-alanyl-gamma-D-glutamyl-meso-2,6-diaminopimelate + D-Alanyl-D-alanine <=> ADP + Orthophosphate + UDP-N-acetylmuramoyl-L-alanyl-D-glutamyl-6-carboxy-L-lysyl-D-alanyl-D-alanine (R04617, EC 6.3.2.10). Catalysed by UDP-N-acetylmuramoyl-tripeptide--D-alanyl-D-alanine ligase: NQK81_10870.
UDP-N-acetylmuramoyl-L-alanyl-D-glutamyl-6-carboxy-L-lysyl-D-alanyl-D-alanine + di-trans,poly-cis-Undecaprenyl phosphate => Undecaprenyl-diphospho-N-acetylmuramoyl-L-alanyl-D-glutamyl-meso-2,6-diaminopimeloyl-D-alanyl-D-alanine. UDP-N-acetylmuramoyl-L-alanyl-D-glutamyl-6-carboxy-L-lysyl-D-alanyl-D-alanine + di-trans,poly-cis-Undecaprenyl phosphate <=> UMP + Undecaprenyl-diphospho-N-acetylmuramoyl-L-alanyl-D-glutamyl-meso-2,6-diaminopimeloyl-D-alanyl-D-alanine (R05630, EC 2.7.8.13). Catalysed by phospho-N-acetylmuramoyl-pentapeptide-transferase: mraY.
Undecaprenyl-diphospho-N-acetylmuramoyl-L-alanyl-D-glutamyl-meso-2,6-diaminopimeloyl-D-alanyl-D-alanine => Undecaprenyl-diphospho-N-acetylmuramoyl-(N-acetylglucosamine)-L-alanyl-D-glutamyl-meso-2,6-diaminopimeloyl-D-alanyl-D-alanine. Undecaprenyl-diphospho-N-acetylmuramoyl-L-alanyl-D-glutamyl-meso-2,6-diaminopimeloyl-D-alanyl-D-alanine + UDP-N-acetyl-alpha-D-glucosamine <=> Undecaprenyl-diphospho-N-acetylmuramoyl-(N-acetylglucosamine)-L-alanyl-D-glutamyl-meso-2,6-diaminopimeloyl-D-alanyl-D-alanine + UDP (R05032, EC 2.4.1.227). Catalysed by UDP-N-acetylglucosamine--N-acetylmuramyl-(pentapeptide) pyrophosphoryl-undecaprenol N-acetylglucosamine transferase: NQK81_02280, murG.
UDP-N-acetyl-3-(1-carboxyvinyl)-D-glucosamine => UDP-N-acetylmuramate. UDP-N-acetylmuramate + NADP+ <=> UDP-N-acetyl-3-(1-carboxyvinyl)-D-glucosamine + NADPH + H+ (R03192, EC 1.3.1.98). Catalysed by UDP-N-acetylmuramate dehydrogenase: NQK81_20535.
D-Alanine <=> D-Alanyl-D-alanine. ATP + 2 D-Alanine <=> ADP + Orthophosphate + D-Alanyl-D-alanine (R01150, EC 6.3.2.4). Catalysed by D-alanine-D-alanine ligase: NQK81_25580.
trans,trans-Farnesyl diphosphate => di-trans,poly-cis-Undecaprenyl diphosphate. trans,trans-Farnesyl diphosphate + 8 Isopentenyl diphosphate <=> di-trans,poly-cis-Undecaprenyl diphosphate + 8 Diphosphate (R06447, EC 2.5.1.31). Catalysed by undecaprenyl diphosphate synthase: NQK81_12060.
di-trans,poly-cis-Undecaprenyl diphosphate => di-trans,poly-cis-Undecaprenyl phosphate. di-trans,poly-cis-Undecaprenyl diphosphate + H2O <=> di-trans,poly-cis-Undecaprenyl phosphate + Orthophosphate (R05627, EC 3.6.1.27). Catalysed by undecaprenyl-diphosphatase: NQK81_00270.

Other genes on the map:
ftsW (NQK81_10855): putative lipid II flippase FtsW [K03588; EC 2.4.99.28]
NQK81_25875: FtsW/RodA/SpoVE family cell cycle protein [K03588; EC 2.4.99.28]
NQK81_10880: penicillin-binding protein 2 [K03587; EC 3.4.16.4]
NQK81_25870: penicillin-binding protein 2 [K05364]
NQK81_18635: D-alanyl-D-alanine carboxypeptidase [K07258; EC 3.4.16.4]
dacB (NQK81_22760): D-alanyl-D-alanine carboxypeptidase/D-alanyl-D-alanine-endopeptidase [K07259; EC 3.4.16.4, 3.4.21.-]
NQK81_09235: D-alanyl-D-alanine carboxypeptidase family protein [K07260; EC 3.4.17.14]

Name of this pathway: Peptidoglycan biosynthesis - Amycolatopsis roodepoortensis
KEGG pathway aroo00550
Class: Metabolism > Glycan biosynthesis and metabolism
